Clusters of the STRING functional association network
Organism: Cajanus cajan

Purine nucleotide salvage, and Purine metabolism: KK1_047023, KK1_045867, KK1_042698, KK1_038516, KK1_036107, KK1_035579, KK1_035151, KK1_029605, KK1_029191, KK1_027404, KK1_027133, KK1_024887, KK1_000497, KK1_001615, KK1_004492, KK1_013805, KK1_023113, KK1_016297, KK1_016793, KK1_017840, KK1_018324, KK1_013312, KK1_013327, KK1_013509, KK1_009316, KK1_009632, KK1_009758, PURA, KK1_010124, KK1_005412, KK1_005459, KK1_006893, KK1_049816
AMP metabolic process, and Survival protein SurE: KK1_038516, KK1_035579, KK1_035151, KK1_029605, KK1_029191, KK1_000497, KK1_004492, KK1_013805, KK1_023113, KK1_016297, KK1_016793, KK1_013312, KK1_013327, KK1_013509, KK1_009316, KK1_009632, PURA, KK1_010124, KK1_005459
Purine nucleotide salvage, and Survival protein SurE: KK1_035579, KK1_029191, KK1_000497, KK1_004492, KK1_013805, KK1_016297, KK1_016793, KK1_013312, KK1_013327, KK1_013509, KK1_009316, KK1_009632, KK1_010124, KK1_005459
Purine nucleotide salvage: KK1_035579, KK1_029191, KK1_013312, KK1_013509, KK1_009632, KK1_010124
Adenosine deaminase domain, and Survival protein SurE: KK1_004492, KK1_016297, KK1_016793, KK1_013327, KK1_005459
Mixed, incl. GDP metabolic process, and GMP salvage: KK1_047023, KK1_045867, KK1_042698, KK1_036107, KK1_027404, KK1_027133, KK1_024887, KK1_017840, KK1_018324, KK1_009758, KK1_005412, KK1_006893, KK1_049816
GDP metabolic process, and GMP salvage: KK1_047023, KK1_036107, KK1_027404, KK1_027133, KK1_017840, KK1_009758, KK1_005412, KK1_049816
CTP synthase, and GTP phosphohydrolase activity: KK1_045867, KK1_042698, KK1_024887, KK1_018324, KK1_006893
Adenylate kinase activity, and These are enzymes that catalyze nonsubstrate specific conversions of nucleoside diphosphates to nucleoside triphosphates. These enzymes play important roles in bacterial growth, signal transduction and pathogenicity.: KK1_031153, KK1_003173, KK1_017939, KK1_011537, KK1_011554, KK1_012870, KK1_022428, KK1_010070
Pyrimidine metabolism, and Deoxyribonucleotide biosynthetic process: KK1_048095, KK1_043536, KK1_040734, KK1_039521, KK1_037793, KK1_037615, KK1_035525, KK1_035302, KK1_034380, KK1_033754, KK1_028289, KK1_025363, KK1_001683, KK1_001834, KK1_002494, KK1_002994, KK1_003174, KK1_003933, KK1_004470, KK1_014290, KK1_017210, KK1_011889, KK1_012392, KK1_023878, KK1_024165, KK1_024192, KK1_022406, KK1_008569, KK1_010352, KK1_010834, KK1_004763, KK1_006126, KK1_006425, KK1_050440, KK1_050121
Pyrimidine nucleotide biosynthetic process, and Pyrimidine nucleoside metabolic process: KK1_043536, KK1_040734, KK1_039521, KK1_037793, KK1_037615, KK1_035525, KK1_035302, KK1_034380, KK1_033754, KK1_025363, KK1_001834, KK1_002494, KK1_002994, KK1_003174, KK1_014290, KK1_017210, KK1_011889, KK1_012392, KK1_023878, KK1_024192, KK1_022406, KK1_010352, KK1_010834, KK1_006126, KK1_006425, KK1_050440, KK1_050121
Mixed, incl. Deoxyribonucleoside monophosphate biosynthetic process, and Nucleoside diphosphate kinase activity: KK1_040734, KK1_039521, KK1_035525, KK1_035302, KK1_025363, KK1_001834, KK1_003174, KK1_014290, KK1_017210, KK1_011889, KK1_012392, KK1_023878, KK1_010834, KK1_006425, KK1_050440, KK1_050121
Deoxyribonucleoside monophosphate biosynthetic process, and Ribonucleoside-diphosphate reductase activity: KK1_040734, KK1_039521, KK1_035525, KK1_001834, KK1_014290, KK1_017210, KK1_011889, KK1_012392, KK1_023878, KK1_010834, KK1_050440
Pyrimidine deoxyribonucleoside monophosphate metabolic process: KK1_040734, KK1_039521, KK1_035525, KK1_012392, KK1_010834
De novo CTP biosynthetic process, and Guanylate kinase: KK1_035302, KK1_025363, KK1_003174, KK1_006425, KK1_050121
Mixed, incl. Uridine kinase-like, and Orotate phosphoribosyltransferase: KK1_043536, KK1_037793, KK1_037615, KK1_034380, KK1_033754, KK1_002494, KK1_002994, KK1_024192, KK1_022406, KK1_010352, KK1_006126
Orotate phosphoribosyltransferase, and CMP kinase activity: KK1_037793, KK1_034380, KK1_002494, KK1_024192, KK1_022406
MazG-like family, and Ribonucleoside-diphosphate reductase complex: KK1_048095, KK1_028289, KK1_001683, KK1_003933, KK1_004470, KK1_008569
De novo IMP biosynthetic process, and Tetrahydrofolate interconversion: KK1_048412, KK1_045178, KK1_044491, KK1_040980, KK1_039889, KK1_039378, KK1_038809, KK1_037011, KK1_037012, KK1_036373, KK1_032470, KK1_032039, KK1_031311, KK1_029320, KK1_027240, KK1_025751, KK1_024910, KK1_001072, KK1_001214, KK1_001152, KK1_001586, KK1_003263, KK1_004552, KK1_014345, KK1_015158, KK1_017309, KK1_017457, KK1_017749, KK1_018463, KK1_018484, KK1_018480, KK1_018483, KK1_019008, KK1_019558, KK1_011890, KK1_013369, KK1_013475, KK1_013526, KK1_013529, KK1_024220, KK1_021907, KK1_008451, KK1_009552, KK1_009670, KK1_004834, KK1_005243, KK1_005739, KK1_007070, KK1_007170, KK1_020609, KK1_021063, KK1_021479, KK1_050006, KK1_050206, KK1_050250, KK1_050159
De novo IMP biosynthetic process, and Serine binding: KK1_045178, KK1_039889, KK1_039378, KK1_038809, KK1_037012, KK1_036373, KK1_031311, KK1_029320, KK1_025751, KK1_024910, KK1_001072, KK1_001586, KK1_003263, KK1_015158, KK1_017457, KK1_017749, KK1_018463, KK1_018484, KK1_018480, KK1_018483, KK1_019558, KK1_011890, KK1_013475, KK1_024220, KK1_021907, KK1_005243, KK1_005739, KK1_007070, KK1_007170, KK1_050006, KK1_050206, KK1_050159
De novo IMP biosynthetic process, and Serine hydroxymethyltransferase, pyridoxal phosphate binding site: KK1_045178, KK1_039889, KK1_039378, KK1_038809, KK1_036373, KK1_024910, KK1_001072, KK1_001586, KK1_003263, KK1_017457, KK1_017749, KK1_018463, KK1_018484, KK1_018480, KK1_018483, KK1_019558, KK1_013475, KK1_024220, KK1_021907, KK1_005243, KK1_005739, KK1_007070, KK1_007170, KK1_050006, KK1_050206, KK1_050159
One carbon pool by folate: KK1_036373, KK1_024910, KK1_001072, KK1_001586, KK1_003263, KK1_017457, KK1_017749, KK1_018463, KK1_018484, KK1_018480, KK1_013475, KK1_007070, KK1_050006
Mixed, incl. Phosphoribosylglycinamide formyltransferase, and charged-tRNA amino acid modification: KK1_036373, KK1_024910, KK1_003263, KK1_018463, KK1_018484, KK1_018480, KK1_007070
Formyltetrahydrofolate deformylase, and Serine hydroxymethyltransferase, pyridoxal phosphate binding site: KK1_001072, KK1_001586, KK1_017457, KK1_017749, KK1_013475, KK1_050006
De novo IMP biosynthetic process: KK1_045178, KK1_039889, KK1_039378, KK1_038809, KK1_018483, KK1_019558, KK1_024220, KK1_021907, KK1_005243, KK1_005739, KK1_007170, KK1_050206, KK1_050159
De novo IMP biosynthetic process: KK1_038809, KK1_019558, KK1_024220, KK1_005243, KK1_007170, KK1_050206
Glycine catabolic process, and Tetrahydrofolate dehydrogenase/cyclohydrolase, NAD(P)-binding domain: KK1_044491, KK1_037011, KK1_032039, KK1_027240, KK1_001214, KK1_001152, KK1_004552, KK1_014345, KK1_017309, KK1_013369, KK1_008451, KK1_009552, KK1_009670, KK1_004834, KK1_020609, KK1_021063, KK1_021479, KK1_050250
Glycine catabolic process, and Tetrahydrofolate dehydrogenase/cyclohydrolase, conserved site: KK1_032039, KK1_027240, KK1_001152, KK1_004552, KK1_014345, KK1_017309, KK1_013369, KK1_008451, KK1_009552, KK1_009670, KK1_004834, KK1_021063, KK1_050250
Glycine catabolic process: KK1_001152, KK1_004552, KK1_014345, KK1_017309, KK1_013369, KK1_009552, KK1_004834
Tetrahydrofolate biosynthetic process, and dGTP catabolic process: KK1_045919, KK1_043690, KK1_043694, KK1_038240, KK1_032915, KK1_032920, KK1_031964, KK1_003223, KK1_009030, KK1_009029, KK1_004707, KK1_007391, KK1_021373
Folic acid biosynthetic process, and GTP cyclohydrolase I: KK1_043690, KK1_038240, KK1_003223, KK1_009029, KK1_021373
Para-aminobenzoic acid metabolic process, and Mur ligase, C-terminal: KK1_032915, KK1_032920, KK1_031964, KK1_009030, KK1_004707, KK1_007391
Mixed, incl. Fatty acid beta-oxidation, and Branched-chain amino acid catabolic process: KK1_047787, KK1_045073, KK1_043989, KK1_043445, KK1_042680, KK1_041807, KK1_039489, KK1_033226, KK1_031721, KK1_030204, KK1_029196, KK1_028169, KK1_027377, KK1_027252, KK1_026681, KK1_026043, KK1_025241, KK1_025057, KK1_024861, KK1_001128, KK1_001150, KK1_001434, KK1_001524, KK1_001633, KK1_001757, KK1_002715, KK1_003738, KK1_004058, KK1_004059, KK1_004137, KK1_004133, KK1_004160, KK1_004404, KK1_004403, KK1_013838, KK1_014195, KK1_022911, KK1_023215, KK1_016091, KK1_017028, KK1_018259, KK1_019409, KK1_011436, KK1_011941, KK1_013290, KK1_013466, KK1_013566, KK1_023998, KK1_021672, KK1_022114, KK1_009662, KK1_005848, KK1_005832, KK1_019787, KK1_050341, KK1_050210, KK1_050434, KK1_050326
Mixed, incl. Fatty acid beta-oxidation, and Branched-chain amino acid catabolic process: KK1_047787, KK1_045073, KK1_043989, KK1_043445, KK1_042680, KK1_041807, KK1_039489, KK1_033226, KK1_031721, KK1_030204, KK1_029196, KK1_028169, KK1_027377, KK1_027252, KK1_026681, KK1_026043, KK1_025241, KK1_025057, KK1_024861, KK1_001128, KK1_001150, KK1_001434, KK1_001633, KK1_002715, KK1_003738, KK1_004058, KK1_004137, KK1_004133, KK1_004160, KK1_004404, KK1_004403, KK1_022911, KK1_016091, KK1_017028, KK1_018259, KK1_019409, KK1_011436, KK1_011941, KK1_013290, KK1_013466, KK1_013566, KK1_023998, KK1_022114, KK1_009662, KK1_005848, KK1_005832, KK1_019787, KK1_050341, KK1_050210, KK1_050434, KK1_050326
Mixed, incl. Fatty acid beta-oxidation, and Beta oxidation of butanoyl-CoA to acetyl-CoA: KK1_045073, KK1_041807, KK1_033226, KK1_031721, KK1_030204, KK1_029196, KK1_028169, KK1_027377, KK1_027252, KK1_026681, KK1_026043, KK1_025057, KK1_024861, KK1_001128, KK1_001150, KK1_001434, KK1_001633, KK1_002715, KK1_003738, KK1_004058, KK1_004137, KK1_004133, KK1_004160, KK1_004404, KK1_004403, KK1_022911, KK1_016091, KK1_017028, KK1_018259, KK1_019409, KK1_011436, KK1_011941, KK1_013290, KK1_013466, KK1_013566, KK1_023998, KK1_009662, KK1_005848, KK1_005832, KK1_019787, KK1_050341, KK1_050210, KK1_050434, KK1_050326
Fatty acid beta-oxidation, and Synthesis and degradation of ketone bodies: KK1_045073, KK1_033226, KK1_031721, KK1_030204, KK1_029196, KK1_028169, KK1_027377, KK1_027252, KK1_026681, KK1_026043, KK1_025057, KK1_024861, KK1_001434, KK1_001633, KK1_002715, KK1_004058, KK1_004137, KK1_004133, KK1_004160, KK1_004404, KK1_004403, KK1_022911, KK1_016091, KK1_018259, KK1_019409, KK1_011436, KK1_011941, KK1_013290, KK1_013466, KK1_013566, KK1_009662, KK1_005848, KK1_005832, KK1_050341, KK1_050210, KK1_050434, KK1_050326
Fatty acid beta-oxidation, and Beta oxidation of butanoyl-CoA to acetyl-CoA: KK1_045073, KK1_033226, KK1_031721, KK1_029196, KK1_028169, KK1_027377, KK1_027252, KK1_025057, KK1_024861, KK1_001434, KK1_001633, KK1_004058, KK1_004133, KK1_004160, KK1_004404, KK1_004403, KK1_018259, KK1_019409, KK1_011436, KK1_011941, KK1_013290, KK1_013466, KK1_005832, KK1_050341, KK1_050210, KK1_050434
Fatty acid beta-oxidation: KK1_033226, KK1_031721, KK1_029196, KK1_028169, KK1_027377, KK1_027252, KK1_025057, KK1_024861, KK1_001434, KK1_001633, KK1_004160, KK1_004404, KK1_004403, KK1_019409, KK1_011941, KK1_013290, KK1_013466, KK1_005832, KK1_050341
Acyl-CoA dehydrogenase, middle domain, and 3-hydroxyacyl-CoA dehydrogenase activity: KK1_033226, KK1_031721, KK1_027377, KK1_027252, KK1_025057, KK1_001434, KK1_001633, KK1_004404, KK1_004403, KK1_019409, KK1_011941, KK1_013290, KK1_013466
Acyl-CoA oxidase, and Phenylacetate catabolic process: KK1_033226, KK1_027377, KK1_025057, KK1_001633, KK1_004404, KK1_011941, KK1_013290, KK1_013466
